MapMan bin: Protein translocation > chloroplast > inner envelope TIC translocation system > AAA-ATPase motor complex
Species: Brachypodium distachyon
Database: MapMan bin assignment (PLAZA 5.0)
Identifier: 23.1.3.4
Parent bin: Protein translocation > chloroplast > inner envelope TIC translocation system
Child terms with annotated genes: Protein translocation > chloroplast > inner envelope TIC translocation system > AAA-ATPase motor complex > FtsH12-FtsHi subcomplex (1); Protein translocation > chloroplast > inner envelope TIC translocation system > AAA-ATPase motor complex > regulatory component YCF2 (4); Protein translocation > chloroplast > inner envelope TIC translocation system > AAA-ATPase motor complex > malate dehydrogenase component (1)

Protein translocation > chloroplast > inner envelope TIC translocation system > AAA-ATPase motor complex > FtsH12-FtsHi subcomplex (1):
- LOC104585358 (probable inactive ATP-dependent zinc metalloprotease FTSHI 3, chloroplastic)

Protein translocation > chloroplast > inner envelope TIC translocation system > AAA-ATPase motor complex > regulatory component YCF2 (4):
- Bradi1g05791
- Bradi1g32455
- Bradi3g18421
- Bradi3g18885

Protein translocation > chloroplast > inner envelope TIC translocation system > AAA-ATPase motor complex > malate dehydrogenase component (1):
- LOC100838923 (malate dehydrogenase, chloroplastic)
